Organism: Beauveria brongniartii RCEF 3172. Proteins placed by automatic annotation (unreviewed entries).

Sub-pathway: L-threonine from L-aspartate
Step 2 of 5: aspartate-semialdehyde dehydrogenase (EC 1.2.1.11). Genes: BBO_04492 (A0A167E5N7)
  L-aspartate 4-semialdehyde + phosphate + NADP(+) = 4-phospho-L-aspartate + NADPH + H(+) [RHEA:24284]
Step 3 of 5: homoserine dehydrogenase (EC 1.1.1.3). Genes: BBO_00918 (A0A167JYF0)
  L-homoserine + NADP(+) = L-aspartate 4-semialdehyde + NADPH + H(+) [RHEA:15761]
Step 4 of 5: homoserine kinase (EC 2.7.1.39). Genes: BBO_06844 (A0A167AJY4)
  L-homoserine + ATP = O-phospho-L-homoserine + ADP + H(+) [RHEA:13985]
Step 5 of 5: threonine synthase (EC 4.2.3.1). Genes: BBO_01151 (A0A167K4K2)
  O-phospho-L-homoserine + H2O = L-threonine + phosphate [RHEA:10840]

Pathway: L-threonine biosynthesis (amino-acid biosynthesis) in Beauveria brongniartii RCEF 3172.
